Protoporphyrin-IX biosynthesis in Chryseobacterium pennipullorum

Class: Porphyrin-containing compound metabolism. Proteins placed by automatic annotation (unreviewed entries).

Sub-pathway: 5-aminolevulinate from L-glutamyl-tRNA(Glu)
Step 1 of 2: glutamyl-tRNA reductase (EC 1.2.1.70). Genes: hemA (DRF67_04510, A0A3D9B5C6)
  (S)-4-amino-5-oxopentanoate + tRNA(Glu) + NADP(+) = L-glutamyl-tRNA(Glu) + NADPH + H(+) [RHEA:12344]
Step 2 of 2: glutamate-1-semialdehyde 2,1-aminomutase (EC 5.4.3.8). Genes: hemL (DRF67_03145, A0A3D9B7W2)
  (S)-4-amino-5-oxopentanoate = 5-aminolevulinate [RHEA:14265]

Sub-pathway: coproporphyrinogen-III from 5-aminolevulinate
Step 1 of 4: porphobilinogen synthase (EC 4.2.1.24). Genes: DRF67_03655 (A0A3D9B7P5)
  2 5-aminolevulinate = porphobilinogen + 2 H2O + H(+) [RHEA:24064]
Step 4 of 4: uroporphyrinogen decarboxylase (EC 4.1.1.37). Genes: hemE (DRF67_04495, A0A3D9B598)
  uroporphyrinogen III + 4 H(+) = coproporphyrinogen III + 4 CO2 [RHEA:19865]

Sub-pathway: protoporphyrinogen-IX from coproporphyrinogen-III (AdoMet route)
Step 1 of 1: coproporphyrinogen dehydrogenase (EC 1.3.98.3). Genes: hemN (DRF67_17655, A0A3D9AUP4)
  coproporphyrinogen III + 2 S-adenosyl-L-methionine = protoporphyrinogen IX + 2 5'-deoxyadenosine + 2 L-methionine + 2 CO2 [RHEA:15425]

Sub-pathway: protoporphyrin-IX from protoporphyrinogen-IX
Step 1 of 1. Genes: DRF67_09450 (A0A3D9B3B9)
  protoporphyrinogen IX + 3 A = protoporphyrin IX + 3 AH2 [RHEA:62000]
